A KEGG organism pathway
Organism: Dyella stictolepturae 20L07 (Prokaryotes > Bacteria > other Gammaproteobacteria > Lysobacterales)
The steps and any description are KEGG's general ones. This genome's genes are matched to them by orthology.
Only part of this genome's gene assignments is listed here.

Reactions:
  Itaconate <=> Itaconyl-CoA. ATP + Itaconate + CoA <=> ADP + Orthophosphate + Itaconyl-CoA (R02404, EC 6.2.1.5). Catalysed by succinyl-CoA synthetase alpha subunit: sucD (ACQZ29_14495).

The pathway described above: C5-Branched dibasic acid metabolism - Dyella stictolepturae 20L07
KEGG pathway dsg00660
Class: Metabolism > Carbohydrate metabolism
